Pyruvate fermentation in Sodalis praecaptivus

Class: Fermentation. Proteins placed by automatic annotation (unreviewed entries).

Sub-pathway: formate from pyruvate
Step 1 of 1: formate C-acetyltransferase (EC 2.3.1.54). Genes: pflB (Sant_2637, W0HZM2)
  formate + acetyl-CoA = pyruvate + CoA [RHEA:11844]
